Pathway: Viral myocarditis - Ursus arctos (brown bear)
KEGG pathway uah05416
Organism: Ursus arctos (brown bear) (Eukaryotes > Animals > Mammals > Carnivora)
Derived from the reference map by orthology, which does not show that the pathway is active here.
Class: Human Diseases > Cardiovascular disease

Interactions and regulation (reference wiring, genes placed by orthology):
  Key: -> activation, -| inhibition, => induced expression, =| repressed expression, --- binding, -+- dissociation, ..> indirect effect, -/- lost interaction, ... state change.
  LAMA1/LAMA2 --- DAG1
  DAG1 --- DAG1
  DAG1 --- DMD (missing interaction)
  DAG1 --- the complex of SGCD + SGCG/SGCZ + SGCB + SGCA/SGCE
  DMD --- ACTG1/ACTB (missing interaction)
  113243684 [MHC2] group (113243684 [MHC2], 113243685 [MHC2], 113243774 [MHC2], 113243775 [MHC2], 113243776 [MHC2], 113243777 [MHC2], 113243778 [MHC2], 113243779 [MHC2], 113243784 [MHC2], 113243786 [MHC2], 113243788 [MHC2]) -> 113265359 [TRBV]
  CD55 -> FYN; ABL1/ABL2 (indirect effect)
  FYN -> CAV1 (phosphorylation)
  ABL1/ABL2 -> RAC1/RAC2/RAC3
  SSPN --- the complex of SGCD + SGCG/SGCZ + SGCB + SGCA/SGCE
  CAV3 --- NOS1
  NOS1 --- the complex of SNTA1/SNTB2/SNTB1 + DTNA + DMD
  CD40LG -> CD40
  113243704 [MHC1] group (113243704 [MHC1], 113243706 [MHC1], 113243878 [MHC1], 113249452 [MHC1], 113250163 [MHC1], 113261534 [MHC1], 113264228 [MHC1], 123000236 [MHC1], 125283564 [MHC1]) -> 113265359 [TRBV]
  CD80/CD86 -> CD28
  ICAM1 -> ITGAL/ITGB2
  CASP8 -> BID
  BID -> 113248234 [CYC]/113261698 [CYC]/113263367 [CYC] (indirect effect)
  113248234 [CYC]/113261698 [CYC]/113263367 [CYC] -> CASP9
  CASP9 -> CASP3

Genes:
  CASP3 (113262259): caspase-3 isoform X3 [K02187; EC 3.4.22.56]
  CD40 (113258674): tumor necrosis factor receptor superfamily member 5 isoform X2 [K03160]
  CD40LG (113241871): CD40 ligand [K03161]
  EIF4G2 (113248990): eukaryotic translation initiation factor 4 gamma 2 isoform X1 [K03260]
  EIF4G1 (113254213): eukaryotic translation initiation factor 4 gamma 1 isoform X1 [K03260]
  EIF4G3 (113268553): eukaryotic translation initiation factor 4 gamma 3 isoform X1 [K03260]
  CD55 (113242611): complement decay-accelerating factor isoform X1 [K04006]
  RAC1 (113267943): ras-related C3 botulinum toxin substrate 1 isoform X2 [K04392]
  CASP8 (113250592): caspase-8 [K04398; EC 3.4.22.61]
  CASP9 (113270476): caspase-9 [K04399; EC 3.4.22.62]
  CCND1 (113243982): G1/S-specific cyclin-D1 [K04503]
  BID (113258065): BH3-interacting domain death agonist [K04726]
  CD80 (113251861): T-lymphocyte activation antigen CD80 [K05412]
  CD86 (113252170): T-lymphocyte activation antigen CD86 isoform X6 [K05413]
  LAMA1 (113253229): laminin subunit alpha-1 isoform X2 [K05637]
  LAMA2 (113259434): laminin subunit alpha-2 isoform X1 [K05637]
  ACTG1 (113244519): actin, cytoplasmic 2 isoform X2 [K05692]
  ACTB (113267965): LOW QUALITY PROTEIN: actin, cytoplasmic 1 [K05692]
  FYN (113264721): tyrosine-protein kinase Fyn isoform X1 [K05703; EC 2.7.10.2]
  ITGAL (113267681): integrin alpha-L isoform X1 [K05718]
  DAG1 (113256878): dystroglycan 1 [K06265]
  CAV1 (113263202): caveolin-1 isoform X1 [K06278]
  ITGB2 (113250821): integrin beta-2 [K06464]
  CD28 (113250560): T-cell-specific surface glycoprotein CD28 [K06470]
  ICAM1 (113242979): intercellular adhesion molecule 1 [K06490]
  ABL1 (113266525): tyrosine-protein kinase ABL1 isoform X1 [K06619; EC 2.7.10.2]
  113243704: DLA class I histocompatibility antigen, A9/A9 alpha chain-like isoform X1 [K06751]
  113243706: patr class I histocompatibility antigen, A-2 alpha chain [K06751]
  113243878: class I histocompatibility antigen, Gogo-OKO alpha chain [K06751]
  113249452: HLA class I histocompatibility antigen, A-11 alpha chain-like isoform X1 [K06751]
  113250163: DLA class I histocompatibility antigen, A9/A9 alpha chain isoform X1 [K06751]
  113261534: H-2 class I histocompatibility antigen, Q10 alpha chain-like isoform X1 [K06751]
  113264228: LOW QUALITY PROTEIN: HLA class I histocompatibility antigen, A-3 alpha chain [K06751]
  123000236: patr class I histocompatibility antigen, A-126 alpha chain [K06751]
  125283564: DLA class I histocompatibility antigen, A9/A9 alpha chain isoform X2 [K06751]
  113243684: LOW QUALITY PROTEIN: HLA class II histocompatibility antigen, DP alpha 1 chain [K06752]
  113243685: MHC class II antigen [K06752]
  113243774: HLA class II histocompatibility antigen, DR alpha chain [K06752]
  113243775: DLA class II histocompatibility antigen, DR-1 beta chain isoform X2 [K06752]
  113243776: SLA class II histocompatibility antigen, DQ haplotype D alpha chain [K06752]
  113243777: HLA class II histocompatibility antigen, DQ beta 1 chain isoform X3 [K06752]
  113243778: DLA class II histocompatibility antigen, DR-1 beta chain-like [K06752]
  113243779: HLA class II histocompatibility antigen, DO beta chain isoform X1 [K06752]
  113243784: HLA class II histocompatibility antigen, DM beta chain isoform X1 [K06752]
  113243786: HLA class II histocompatibility antigen, DM alpha chain isoform X1 [K06752]
  113243788: HLA class II histocompatibility antigen, DO alpha chain [K06752]
  CXADR (113243687): coxsackievirus and adenovirus receptor [K06788]
  113267145: uncharacterized protein LOC113267145 [K06856]
  PRF1 (113259145): perforin-1 [K07818]
  RAC2 (113241811): ras-related C3 botulinum toxin substrate 2 [K07860]
  RAC3 (113244670): ras-related C3 botulinum toxin substrate 3 isoform X1 [K07861]
  113248234: LOW QUALITY PROTEIN: cytochrome c, testis-specific-like [K08738]
  113261698: cytochrome c [K08738]
  113263367: cytochrome c [K08738]
  ABL2 (113262773): tyrosine-protein kinase ABL2 isoform X1 [K08887; EC 2.7.10.2]
  DMD (113265965): dystrophin isoform X1 [K10366]
  113265359: uncharacterized protein LOC113265359 [K10785]
  SGCD (113264007): delta-sarcoglycan [K12563]
  SGCG (113251183): gamma-sarcoglycan isoform X2 [K12564]
  SGCA (113265613): alpha-sarcoglycan [K12565]
  SGCB (113262483): beta-sarcoglycan isoform X1 [K12566]
  CAV3 (113256564): caveolin-3 [K12959]
  NOS1 (113266817): nitric oxide synthase, brain [K13240; EC 1.14.13.39]
  MYH7 (113245998): myosin heavy chain 6/7 [K17751]
  MYH6 (113246045): myosin heavy chain 6/7 [K17751]
  SSPN (113257784): sarcospan [K22194]
  SNTA1 (113258493): alpha-1-syntrophin isoform X1 [K24063]
  SNTB2 (113252423): beta-2-syntrophin [K24064]
  SNTB1 (113252767): beta-1-syntrophin [K24064]
  DTNA (113253331): dystrobrevin alpha isoform X1 [K26998]
  SGCE (113260173): epsilon-sarcoglycan isoform X2 [K27061]
  SGCZ (113262171): zeta-sarcoglycan [K27062]
